CTP biosynthesis via salvage pathway in Alkalihalobacillus trypoxylicola

Class: Pyrimidine metabolism. Proteins placed by automatic annotation (unreviewed entries).

Sub-pathway: CTP from cytidine
Step 1 of 3: uridine/cytidine kinase (EC 2.7.1.48). Genes: udk (AZF04_03765, A0A161PGJ2)
  cytidine + ATP = CMP + ADP + H(+) [RHEA:24674]
  uridine + ATP = UMP + ADP + H(+) [RHEA:16825]
